2490633.3 (emmamglass/ProbioticsAndWomensHealth): Nitrotoluene degradation
Organism: Streptococcus periodonticum
3 reactions and 1 gene.
The model file names no subsystems; reactions are grouped by the subsystem or pathway that their identifiers have in BiGG, VMH, KEGG or MetaCyc, so a group may be only a fragment of its pathway.
The model names genes by KEGG entries, such as ccyn:CGC48_05255. These are probably homologs, not this organism's own genes.

1. rxn07804 (rxn07804_c), EC 1.-.-.-
   Trinitrotoluene + 2 NADPH + 2 H+ ⇌ 4-Hydroxylamino-2,6-dinitrotoluene + H2O + 2 NADP  (cytosol)
   Genes: ccyn:CGC48_05255

2. rxn07807 (rxn07807_c), EC 1.-.-.-
   2 NADH + 2 H+ + Trinitrotoluene ⇌ H2O + 2 NAD + 4-Hydroxylamino-2,6-dinitrotoluene  (cytosol)
   Genes: ccyn:CGC48_05255

3. rxn07832 (rxn07832_c), EC 1.-.-.-
   2 NADH + 2 H+ + Trinitrotoluene ⇌ 2-Hydroxylamino-4,6-dinitrotoluene + H2O + 2 NAD  (cytosol)
   Genes: ccyn:CGC48_05255